# Carbon fixation in photosynthetic organisms - Mammaliicoccus sciuri
KEGG pathway sscu00710
Organism: Mammaliicoccus sciuri (Prokaryotes > Bacteria > Bacilli > Mammaliicoccus)
The steps and any description are KEGG's general ones. This genome's genes are matched to them by orthology.
Class: Metabolism > Energy metabolism

Reductive pentose phosphate cycle (Calvin cycle) (module M00165, partly present)
Step 1: CO2 + D-Ribulose 1,5-bisphosphate => 3-Phospho-D-glycerate. Reaction R00024. No gene is listed for this step.
Step 2: 3-Phospho-D-glycerate => 3-Phospho-D-glyceroyl phosphate. ATP + 3-Phospho-D-glycerate <=> ADP + 3-Phospho-D-glyceroyl phosphate (R01512, EC 2.7.2.3). Catalysed by phosphoglycerate kinase: pgk (CEP64_09540).
Step 3: 3-Phospho-D-glyceroyl phosphate => D-Glyceraldehyde 3-phosphate. D-Glyceraldehyde 3-phosphate + Orthophosphate + NAD+ <=> 3-Phospho-D-glyceroyl phosphate + NADH + H+ (R01061, EC 1.2.1.12, 1.2.1.59). Catalysed by glyceraldehyde 3-phosphate dehydrogenase (phosphorylating): gap (CEP64_09545); glyceraldehyde-3-phosphate dehydrogenase (NAD(P)+) (phosphorylating): CEP64_04865. Alternatively: D-Glyceraldehyde 3-phosphate + Orthophosphate + NADP+ <=> 3-Phospho-D-glyceroyl phosphate + NADPH + H+ (R01063, EC 1.2.1.59). Catalysed by glyceraldehyde-3-phosphate dehydrogenase (NAD(P)+) (phosphorylating): CEP64_04865.
Step 4: D-Glyceraldehyde 3-phosphate <=> Glycerone phosphate (R01015, EC 5.3.1.1). Catalysed by triosephosphate isomerase (TIM): CEP64_09535.
Step 5: D-Glyceraldehyde 3-phosphate + Glycerone phosphate => D-Fructose 1,6-bisphosphate. D-Fructose 1,6-bisphosphate <=> Glycerone phosphate + D-Glyceraldehyde 3-phosphate (R01068, EC 4.1.2.13). Catalysed by fructose-bisphosphate aldolase, class I: CEP64_00395; fructose-bisphosphate aldolase, class II: CEP64_01140, fba (CEP64_02750).
Step 6: D-Fructose 1,6-bisphosphate => D-Fructose 6-phosphate. D-Fructose 1,6-bisphosphate + H2O <=> D-Fructose 6-phosphate + Orthophosphate (R00762, EC 3.1.3.11). Catalysed by fructose-1,6-bisphosphatase III: CEP64_00925.
Step 7: D-Fructose 6-phosphate + D-Glyceraldehyde 3-phosphate <=> D-Erythrose 4-phosphate + D-Xylulose 5-phosphate (R01067, EC 2.2.1.1). Catalysed by transketolase: tkt (CEP64_06655).
Step 8: D-Erythrose 4-phosphate + Glycerone phosphate => Sedoheptulose 1,7-bisphosphate. Sedoheptulose 1,7-bisphosphate <=> Glycerone phosphate + D-Erythrose 4-phosphate (R01829, EC 4.1.2.13). Catalysed by fructose-bisphosphate aldolase, class I: CEP64_00395; fructose-bisphosphate aldolase, class II: CEP64_01140, fba.
Step 9: From the product of step 7: D-Erythrose 4-phosphate + D-Fructose 6-phosphate => Sedoheptulose 7-phosphate + D-Glyceraldehyde 3-phosphate. Sedoheptulose 7-phosphate + D-Glyceraldehyde 3-phosphate <=> D-Erythrose 4-phosphate + D-Fructose 6-phosphate (R08575, EC 2.2.1.2). Catalysed by transaldolase: CEP64_04305.
Step 10: From the product of step 8: Sedoheptulose 1,7-bisphosphate => Sedoheptulose 7-phosphate. Reaction R01845. No gene is listed for this step.
Step 11: Sedoheptulose 7-phosphate + D-Glyceraldehyde 3-phosphate <=> D-Ribose 5-phosphate + D-Xylulose 5-phosphate (R01641, EC 2.2.1.1). Catalysed by transketolase: tkt.
Step 12: D-Ribose 5-phosphate <=> D-Ribulose 5-phosphate (R01056, EC 5.3.1.6). Catalysed by ribose 5-phosphate isomerase A: CEP64_10710; ribose 5-phosphate isomerase B: rpiB (CEP64_02805).
Step 13: From the product of step 11: D-Xylulose 5-phosphate => D-Ribulose 5-phosphate. D-Ribulose 5-phosphate <=> D-Xylulose 5-phosphate (R01529, EC 5.1.3.1). Catalysed by ribulose-phosphate 3-epimerase: CEP64_07420.
Step 14: D-Ribulose 5-phosphate => D-Ribulose 1,5-bisphosphate. Reaction R01523. No gene is listed for this step.

Further reactions
  Oxaloacetate => (S)-Malate. (S)-Malate + NAD+ <=> Oxaloacetate + NADH + H+ (R00342, EC 1.1.1.37). Catalysed by malate dehydrogenase: mdh (CEP64_04835).
  Oxaloacetate => Phosphoenolpyruvate. ATP + Oxaloacetate <=> ADP + Phosphoenolpyruvate + CO2 (R00341, EC 4.1.1.49). Catalysed by phosphoenolpyruvate carboxykinase (ATP): pckA (CEP64_04260).
